Organism: Eucalyptus grandis
Source: MapMan bin assignment (PLAZA 5.0)

Component (1):
- LOC104452761 (tRNA (guanine(10)-N2)-methyltransferase homolog)

Component (1):
LOC104441306

MapMan bin: RNA processing > RNA modification > tRNA methylation > TRM11-TRM112 tRNA guanosine-methyltransferase complex
Identifier: 16.5.7.5
Parent bin: RNA processing > RNA modification > tRNA methylation
Child terms with annotated genes: RNA processing > RNA modification > tRNA methylation > TRM11-TRM112 tRNA guanosine-methyltransferase complex > component TRM11 (1); RNA processing > RNA modification > tRNA methylation > TRM11-TRM112 tRNA guanosine-methyltransferase complex > component TRM112 (1)
